MapMan bin: Cell cycle organisation > DNA replication > elongation > DNA polymerase epsilon complex > non-catalytic component Dpb2
Species: Oropetium thomaeum
Database: MapMan bin assignment (PLAZA 5.0)
Identifier: 13.2.3.3.2
Parent bin: Cell cycle organisation > DNA replication > elongation > DNA polymerase epsilon complex

Genes assigned to this bin (1):
- Ot_Chr9_g20435
